# Protein modification > methylation > glutamate O-carboxy-methyltransferase

Organism: Brassica rapa
Source: MapMan bin assignment (PLAZA 5.0)

Genes assigned to this bin (1):
- BraA09t40820Z

Identifier: 18.10.1
Parent bin: Protein modification > methylation
